Tricarboxylic acid cycle in Psychromicrobium silvestre

Class: Carbohydrate metabolism. Proteins placed by automatic annotation (unreviewed entries).

Sub-pathway: succinyl-CoA from 2-oxoglutarate (dehydrogenase route)
Step 1 of 1: dihydrolipoyllysine-residue succinyltransferase (EC 2.3.1.61); oxoglutarate dehydrogenase (succinyl-transferring) (EC 1.2.4.2). Genes: FHU41_001065 (A0A7Y9LSM5)
  N(6)-[(R)-dihydrolipoyl]-L-lysyl-[protein] + succinyl-CoA = N(6)-[(R)-S(8)-succinyldihydrolipoyl]-L-lysyl-[protein] + CoA [RHEA:15213]
  N(6)-[(R)-lipoyl]-L-lysyl-[protein] + 2-oxoglutarate + H(+) = N(6)-[(R)-S(8)-succinyldihydrolipoyl]-L-lysyl-[protein] + CO2 [RHEA:12188]

Sub-pathway: succinate from succinyl-CoA (ligase route)
Step 1 of 1: succinate--CoA ligase (ADP-forming) (EC 6.2.1.5); succinate--CoA ligase (GDP-forming) (EC 6.2.1.4). Genes: sucC (FHU41_002634, A0A7Y9LVH7), sucD (FHU41_002635, A0A7Y9LVI0)
  succinate + ATP + CoA = succinyl-CoA + ADP + phosphate [RHEA:17661]
  GTP + succinate + CoA = succinyl-CoA + GDP + phosphate [RHEA:22120]

Sub-pathway: fumarate from succinate (eukaryal route)
Step 1 of 1: succinate dehydrogenase (EC 1.3.5.1). Genes: FHU41_002722 (A0A7Y9S9M5)
  a quinone + succinate = fumarate + a quinol [RHEA:40523]

Sub-pathway: (S)-malate from fumarate
Step 1 of 1: fumarate hydratase (EC 4.2.1.2). Genes: fumC (FHU41_002784, A0A7Y9LVT5)
  (S)-malate = fumarate + H2O [RHEA:12460]

Sub-pathway: oxaloacetate from (S)-malate (quinone route)
Step 1 of 1: malate dehydrogenase (quinone) (EC 1.1.5.4). Genes: mqo (FHU41_000916, A0A7Y9LSD5)
  (S)-malate + a quinone = a quinol + oxaloacetate [RHEA:46012]

Sub-pathway: isocitrate from oxaloacetate
Step 1 of 2: citrate synthase (unknown stereospecificity) (EC 2.3.3.16); citrate (Si)-synthase (EC 2.3.3.1). Genes: FHU41_001301 (A0A7Y9LT11), FHU41_002125 (A0A7Y9LUJ3), FHU41_000066 (A0A7Y9S4A8)
  oxaloacetate + acetyl-CoA + H2O = citrate + CoA + H(+) [RHEA:16845]
Step 2 of 2: aconitate hydratase (EC 4.2.1.3). Genes: FHU41_000284 (A0A7Y9LR59)
  citrate = D-threo-isocitrate [RHEA:10336]

Not placed at a step:
Other members. Genes: FHU41_002124 (A0A7Y9LUJ0)
